Organism: Halomonas alimentaria. Proteins placed by automatic annotation (unreviewed entries).

Sub-pathway: glycolate from 2-phosphoglycolate
Step 1 of 1: phosphoglycolate phosphatase (EC 3.1.3.18). Genes: gph (GRB96_07270, A0A7X4W4K8)
  2-phosphoglycolate + H2O = glycolate + phosphate [RHEA:14369]

Pathway: glycolate biosynthesis (organic acid metabolism) in Halomonas alimentaria.
